# Vitamin B6 metabolism - Allobosea vestrisii
KEGG pathway bves00750
Organism: Allobosea vestrisii (Prokaryotes > Bacteria > Alphaproteobacteria > Allobosea)
Derived from the reference map by orthology, which does not show that the pathway is active here.
Class: Metabolism > Metabolism of cofactors and vitamins

Pyridoxal phosphate biosynthesis, erythrose-4P => pyridoxal-P (module M00124, partly present)
1) D-Erythrose 4-phosphate <=> 4-Phospho-D-erythronate. Reaction R01825. No gene is listed for this step.
2) 4-Phospho-D-erythronate <=> 2-Oxo-3-hydroxy-4-phosphobutanoate. Reaction R04210. No gene is listed for this step.
3) 2-Oxo-3-hydroxy-4-phosphobutanoate <=> O-Phospho-4-hydroxy-L-threonine. O-Phospho-4-hydroxy-L-threonine + 2-Oxoglutarate <=> 2-Oxo-3-hydroxy-4-phosphobutanoate + L-Glutamate (R05085, EC 2.6.1.52). Catalysed by phosphoserine aminotransferase: QO058_08120.
4) O-Phospho-4-hydroxy-L-threonine => 2-Amino-3-oxo-4-phosphonooxybutyrate. O-Phospho-4-hydroxy-L-threonine + NAD+ <=> 2-Amino-3-oxo-4-phosphonooxybutyrate + NADH + H+ (R05681, EC 1.1.1.262). Catalysed by 4-hydroxythreonine-4-phosphate dehydrogenase: pdxA (QO058_00430), QO058_24260.
5) 2-Amino-3-oxo-4-phosphonooxybutyrate => 3-Amino-2-oxopropyl phosphate. 2-Amino-3-oxo-4-phosphonooxybutyrate <=> 3-Amino-2-oxopropyl phosphate + CO2 (R07406, EC 1.1.1.262). Catalysed by 4-hydroxythreonine-4-phosphate dehydrogenase: pdxA, QO058_24260.
6) 3-Amino-2-oxopropyl phosphate => Pyridoxine phosphate. 3-Amino-2-oxopropyl phosphate + 1-Deoxy-D-xylulose 5-phosphate <=> Pyridoxine phosphate + Orthophosphate + 2 H2O (R05838, EC 2.6.99.2). Catalysed by pyridoxine 5-phosphate synthase: QO058_26900.
7) Pyridoxine phosphate => Pyridoxal phosphate. Pyridoxine phosphate + Oxygen <=> Hydrogen peroxide + Pyridoxal phosphate (R00278, EC 1.4.3.5). Catalysed by pyridoxamine 5'-phosphate oxidase: pdxH (QO058_12020).

Further reactions
O-Phospho-4-hydroxy-L-threonine => 4-Hydroxy-L-threonine. O-Phospho-4-hydroxy-L-threonine + H2O <=> 4-Hydroxy-L-threonine + Orthophosphate (R05086, EC 4.2.3.1). Catalysed by threonine synthase: QO058_07740, thrC (QO058_22940), QO058_30575.
Pyridoxal => Pyridoxal phosphate. ATP + Pyridoxal <=> ADP + Pyridoxal phosphate (R00174, EC 2.7.1.35). Catalysed by pyridoxine kinase: pdxY (QO058_05365).
Pyridoxine <=> Pyridoxal. Pyridoxine + Oxygen <=> Pyridoxal + Hydrogen peroxide (R01711, EC 1.4.3.5). Catalysed by pyridoxamine 5'-phosphate oxidase: pdxH.
Pyridoxine => Pyridoxine phosphate. ATP + Pyridoxine <=> ADP + Pyridoxine phosphate (R01909, EC 2.7.1.35). Catalysed by pyridoxine kinase: pdxY.
Pyridoxamine phosphate => Pyridoxal phosphate. Pyridoxamine phosphate + H2O + Oxygen <=> Pyridoxal phosphate + Ammonia + Hydrogen peroxide (R00277, EC 1.4.3.5). Catalysed by pyridoxamine 5'-phosphate oxidase: pdxH.
Pyridoxamine <=> Pyridoxal. Pyridoxamine + H2O + Oxygen <=> Pyridoxal + Ammonia + Hydrogen peroxide (R01710, EC 1.4.3.5). Catalysed by pyridoxamine 5'-phosphate oxidase: pdxH.
Pyridoxamine => Pyridoxamine phosphate. ATP + Pyridoxamine <=> ADP + Pyridoxamine phosphate (R02493, EC 2.7.1.35). Catalysed by pyridoxine kinase: pdxY.
